# Nutrient uptake > metal homeostasis > iron > regulation > iron uptake regulator (FIT)

Organism: Lactuca sativa
Source: MapMan bin assignment (PLAZA 5.0)

Genes assigned to this bin (1):
- Lsat_1_v5_gn_1_64640

Identifier: 25.4.2.1.5
Parent bin: Nutrient uptake > metal homeostasis > iron > regulation
